Organism: Phyllostachys edulis
Source: MapMan bin assignment (PLAZA 5.0)

Genes assigned to this bin (2):
- PH02Gene05051
- PH02Gene33361

MapMan bin: Cytoskeleton organisation > plastid movement > actin stability co-factor (PMIR)
Identifier: 20.5.5
Parent bin: Cytoskeleton organisation > plastid movement
